Glutathione metabolism in Marinifilum flexuosum

Class: Sulfur metabolism. Proteins placed by automatic annotation (unreviewed entries).

Member: glutathione gamma-glutamate hydrolase (EC 3.4.19.13); gamma-glutamyltransferase (EC 2.3.2.2). Genes: BXY64_2979 (A0A419WWX6)
  glutathione + H2O = L-cysteinylglycine + L-glutamate [RHEA:28807]
  an N-terminal (5-L-glutamyl)-[peptide] + an alpha-amino acid = 5-L-glutamyl amino acid + an N-terminal L-alpha-aminoacyl-[peptide] [RHEA:23904]
  an S-substituted glutathione + H2O = an S-substituted L-cysteinylglycine + L-glutamate [RHEA:59468]
Member: glutathione gamma-glutamate hydrolase (EC 3.4.19.13); gamma-glutamyltransferase (EC 2.3.2.2). Genes: BXY64_1674 (A0A419XA60)
  an S-substituted glutathione + H2O = an S-substituted L-cysteinylglycine + L-glutamate [RHEA:59468]
  an N-terminal (5-L-glutamyl)-[peptide] + an alpha-amino acid = 5-L-glutamyl amino acid + an N-terminal L-alpha-aminoacyl-[peptide] [RHEA:23904]
  glutathione + H2O = L-cysteinylglycine + L-glutamate [RHEA:28807]
